# RNA processing > pre-mRNA splicing > U6-associated LSm accessory ribonucleoprotein complex > component LSm4

Organism: Coffea canephora
Source: MapMan bin assignment (PLAZA 5.0)

Genes assigned to this bin (1):
- Cc02_g34160

Identifier: 16.2.3.4
Parent bin: RNA processing > pre-mRNA splicing > U6-associated LSm accessory ribonucleoprotein complex
